UMP biosynthesis via salvage pathway in Zemynaea arenosa

Class: Pyrimidine metabolism. Proteins placed by automatic annotation (unreviewed entries).

Sub-pathway: UMP from uracil
Step 1 of 1: uracil phosphoribosyltransferase (EC 2.4.2.9). Genes: upp (E4L96_22045, A0A4Y9RU28)
  UMP + diphosphate = 5-phospho-alpha-D-ribose 1-diphosphate + uracil [RHEA:13017]
